Pathway: Biosynthesis of various plant secondary metabolites - Streptomyces castrisilvae
KEGG pathway scat00999
Organism: Streptomyces castrisilvae (Prokaryotes > Bacteria > Actinomycetota > Streptomyces)
Derived from the reference map by orthology, which does not show that the pathway is active here.
Only part of this genome's gene assignments is listed here.
Class: Metabolism > Biosynthesis of other secondary metabolites

Reactions
  L-Methionine => S-Adenosyl-L-methionine. Orthophosphate + Diphosphate + S-Adenosyl-L-methionine <=> ATP + L-Methionine + H2O (R00177, EC 2.5.1.6). Catalysed by S-adenosylmethionine synthetase: metK (P8A18_04245), metK (P8A18_33880).
  cis-beta-D-Glucosyl-2-hydroxycinnamate => cis-2-Hydroxycinnamate. cis-beta-D-Glucosyl-2-hydroxycinnamate + H2O <=> cis-2-Hydroxycinnamate + D-Glucose (R04998, EC 3.2.1.21). Catalysed by beta-glucosidase: P8A18_24845, P8A18_28765; beta-glucosidase: P8A18_10910, P8A18_24840, P8A18_27690.
